# Circadian rhythm - fly - Chlorocebus sabaeus (green monkey)
KEGG pathway csab04711
Organism: Chlorocebus sabaeus (green monkey) (Eukaryotes > Animals > Mammals > Primates)
Genes are placed on KEGG's reference pathway by orthology. The organism may not use every step.
Class: Organismal Systems > Environmental adaptation

Circadian rhythm is an internal biological clock, which enables to sustain an approximately 24-hour rhythm in the absence of environmental cues. In the fruit fly Drosophila melanogaster, seven genes that contribute to the central clock function are known: period (per), timeless (tim), Clock (Clk), cycle (cyc), vrille (vri), double-time (dbt), and shaggy (sgg). The core of the circadian clock consists of molecular feedback loops where per and tim gene products (PER and TIM proteins) eventually turn off their own transcription. The CLK/CYC heterodimer activates transcription of per and tim genes, while the PER and TIM repressor proteins accumulate in the cytoplasm. After nuclear entry of PER and TIM, transcription is inhibited by direct binding of the PER/TIM heterodimer to the CLK/CYC heterodimer. This shutoff lasts until the PER and TIM proteins are degraded allowing a new round of transcription to occur.

Interactions and regulation (reference wiring, genes placed by orthology):
Key: -> activation, -| inhibition, => induced expression, =| repressed expression, --- binding, -+- dissociation, ..> indirect effect, -/- lost interaction, ... state change.
CSNK1E phosphorylates PER2
PER2 -> the complex of CSNK1E + PER2
the complex of CSNK1E + PER2 ... the complex of CSNK1E + PER2
the complex of CSNK1E + PER2 ... the complex of CSNK1E + PER2
the complex of CSNK1E + PER2 -| the complex of BMAL1 + CLOCK
the complex of BMAL1 + CLOCK => PER2; HLF
HLF => CLOCK; BMAL1
the complex of LSM12 + ATXN2L/ATXN2 -> PER2 (indirect effect)

Genes:
CLOCK (103235664): clock circadian regulator [K02223; EC 2.3.1.48]
BMAL1 (103239866): aryl hydrocarbon receptor nuclear translocator like [K02296]
PER2 (103218182): period circadian clock 2 [K02633]
GSK3B (103228213): glycogen synthase kinase 3 beta [K03083; EC 2.7.11.26]
CSNK1E (103223312): casein kinase 1 epsilon [K08960; EC 2.7.11.1]
HLF (103242893): HLF, PAR bZIP transcription factor [K09057]
ATXN2L (103230334): ataxin 2 like [K23625]
ATXN2 (103239131): ataxin 2 [K23625]
LSM12 (103243338): protein LSM12 [K23643]
